Listeria ivanovii subsp. ivanovii PNUSAL001964

Carbohydrate-active enzymes of this genome, by CAZy family (locus or protein name [GenBank protein]).
Taxonomy ID: 202751
Lineage: cellular organisms; Bacteria; Bacillati; Bacillota; Bacilli; Caryophanales; Listeriaceae; Listeria; Listeria ivanovii
Glycoside Hydrolases (GH) in 48 proteins; GlycosylTransferases (GT) in 22 proteins; Carbohydrate Esterases (CE) in 3 proteins; Carbohydrate-Binding Modules (CBM) in 9 proteins

GH1
  AB8V66_12715 [XDY37718.1]
  AB8V66_00175 [XDY38095.1]
  AB8V66_11890 [XDY37565.1]
  AB8V66_13570 [XDY37859.1]
  AB8V66_11560 [XDY37502.1]
  AB8V66_13535 [XDY37853.1]
  AB8V66_11920 (fragment) [XDY39503.1]
  AB8V66_13690 [XDY37882.1]
  AB8V66_12330 [XDY37644.1]
  AB8V66_02120 [XDY38451.1]
GH3
  AB8V66_06600 (BglX) [XDY39264.1]
  AB8V66_05780 [XDY39135.1]
GH4
  AB8V66_03145 [XDY38641.1]
  AB8V66_14545 [XDY38040.1]
  AB8V66_14615 [XDY38054.1]
  AB8V66_12630 (fragment) [XDY37701.1]
GH13
  AB8V66_13505 [XDY37848.1]
  AB8V66_12195 [XDY37620.1]
  AB8V66_03930 (TreC) [XDY38781.1]
  AB8V66_13510 (GtfA) [XDY37849.1]
  AB8V66_01805 [XDY38396.1]
  AB8V66_13020 [XDY37771.1]
GH18
  AB8V66_07390 (ChiA) [XDY39412.1]
GH18+CBM5
  AB8V66_12740 (ChiB) [XDY37723.1]
GH23
  AB8V66_01050 [XDY38256.1]
GH31
  AB8V66_13015 [XDY37770.1]
  AB8V66_11570 [XDY37504.1]
  AB8V66_13010 [XDY37769.1]
GH31+CBM35
  AB8V66_10020 [XDY37216.1]
GH38
  AB8V66_08075 [XDY36880.1]
  AB8V66_08070 [XDY36879.1]
GH65
  AB8V66_08680 [XDY36991.1]
  AB8V66_12160 [XDY37613.1]
GH73
  AB8V66_02940 [XDY38606.1]
  AB8V66_03615 [XDY38725.1]
  AB8V66_09090 [XDY37064.1]
  AB8V66_03610 [XDY39444.1]
GH73+CBM50+CBM50+CBM50
  AB8V66_11370 [XDY37466.1]
GH94
  AB8V66_06595 [XDY39263.1]
GH125
  AB8V66_14515 [XDY38034.1]
  AB8V66_08065 [XDY36878.1]
GH126
  AB8V66_07560 [XDY36782.1]
GH130
  AB8V66_01815 [XDY38398.1]
GH140
  AB8V66_02735 [XDY39434.1]
GH170
  AB8V66_06545 [XDY39254.1]
  AB8V66_06110 [XDY39194.1]
GHnc
  AB8V66_07875 [XDY36844.1]
GT2
  AB8V66_02950 [XDY38608.1]
  AB8V66_00905 [XDY38227.1]
  AB8V66_13960 [XDY37933.1]
  AB8V66_14580 [XDY38047.1]
  AB8V66_02200 [XDY38466.1]
  AB8V66_02975 [XDY38613.1]
  AB8V66_02960 [XDY38610.1]
GT4
  AB8V66_10620 [XDY37328.1]
  AB8V66_11490 [XDY37489.1]
  AB8V66_11485 [XDY37488.1]
  AB8V66_10615 [XDY37327.1]
GT26
  AB8V66_10430 [XDY37292.1]
GT28
  AB8V66_08165 (MurG) [XDY36898.1]
GT51
  AB8V66_07440 [XDY36763.1]
  AB8V66_09225 [XDY37087.1]
GT108
  AB8V66_01810 [XDY38397.1]
GT119
  AB8V66_11355 [XDY37463.1]
  AB8V66_02910 (FtsW) [XDY38600.1]
  AB8V66_09925 (RodA) [XDY37200.1]
  AB8V66_11350 [XDY37462.1]
  AB8V66_09930 (RodA) [XDY37201.1]
GT133
  AB8V66_11495 [XDY37490.1]
CE4
  AB8V66_13940 [XDY37929.1]
  AB8V66_14070 [XDY37953.1]
CE9
  AB8V66_02340 (NagA) [XDY38493.1]
CBM32+CBM32
  AB8V66_12635 [XDY37702.1]
CBM34+GH13
  AB8V66_08705 [XDY36996.1]
CBM50
  AB8V66_01915 [XDY38415.1]
  AB8V66_07700 [XDY36810.1]
CBM50+CBM50
  AB8V66_10435 [XDY37293.1]
CBM50+CBM50+CBM50
  AB8V66_00225 [XDY38104.1]